Trim59
Organism: Mus musculus (translated from human by orthology)
Identifier: Q922Y2
Protein name: Tripartite motif-containing protein 59

Regulation collected from pathway and interaction resources:
Cdk5 (Cyclin-dependent kinase 5) activates Trim59 [PhosphoSite, REACH, SIGNOR, Sparser; PMID 31488827, 34814918]
Ar (Androgen receptor) regulates transcription of Trim59 [HTRIdb; PMID 20610535]
Foxp3 (Forkhead box protein P3) regulates transcription of Trim59 [HTRIdb; PMID 20554955]
Phosphorylation at Ser308 by Cdk5 [PhosphoSite, REACH, SIGNOR, Sparser; PMID 31488827, 34814918]
Binding partners, no direction known: Nrm [HuRI, IntAct; PMID 25416956, 31515488, 32296183]; Vti1b [HuRI, IntAct; PMID 25416956, 31515488, 32296183]; Zdhhc22 [HuRI, IntAct; PMID 25416956, 29892012, 31515488, 32296183]